L-histidine biosynthesis in Agrobacterium fabrum str. C58

Class: Amino-acid biosynthesis. Proteins placed by automatic annotation (unreviewed entries).

Sub-pathway: L-histidine from 5-phospho-alpha-D-ribose 1-diphosphate
Step 8 of 9: histidinol-phosphatase (EC 3.1.3.15). Genes: Atu3885 (Q7CTJ2)
  L-histidinol phosphate + H2O = L-histidinol + phosphate [RHEA:14465]
